CTP biosynthesis via de novo pathway in Bacillus nakamurai

Class: Pyrimidine metabolism. Proteins placed by automatic annotation (unreviewed entries).

Sub-pathway: UDP from UMP (UMPK route)
Step 1 of 1: UMP kinase (EC 2.7.4.22). Genes: pyrH (AXI58_09380, A0A150FAC5)
  UMP + ATP = UDP + ADP [RHEA:24400]

Sub-pathway: CTP from UDP
Step 2 of 2: CTP synthase (glutamine hydrolyzing) (EC 6.3.4.2). Genes: pyrG (AXI58_01175, A0A150F5R9)
  UTP + L-glutamine + ATP + H2O = CTP + L-glutamate + ADP + phosphate + 2 H(+) [RHEA:26426]
  UTP + NH4(+) + ATP = CTP + ADP + phosphate + 2 H(+) [RHEA:16597]
  L-glutamine + H2O = L-glutamate + NH4(+) [RHEA:15889]
